Protoporphyrin-IX biosynthesis in Rosistilla ulvae

Class: Porphyrin-containing compound metabolism. Proteins placed by automatic annotation (unreviewed entries).

Sub-pathway: 5-aminolevulinate from L-glutamyl-tRNA(Glu)
Step 1 of 2: glutamyl-tRNA reductase (EC 1.2.1.70). Genes: hemA (EC9_50480, A0A517M7G8)
  (S)-4-amino-5-oxopentanoate + tRNA(Glu) + NADP(+) = L-glutamyl-tRNA(Glu) + NADPH + H(+) [RHEA:12344]
Step 2 of 2: glutamate-1-semialdehyde 2,1-aminomutase (EC 5.4.3.8). Genes: hemL (EC9_14860, A0A517LXF5)
  (S)-4-amino-5-oxopentanoate = 5-aminolevulinate [RHEA:14265]

Sub-pathway: coproporphyrinogen-III from 5-aminolevulinate
Step 1 of 4: porphobilinogen synthase (EC 4.2.1.24). Genes: hemB (EC9_09970, A0A517LW25)
  2 5-aminolevulinate = porphobilinogen + 2 H2O + H(+) [RHEA:24064]
Step 4 of 4: uroporphyrinogen decarboxylase (EC 4.1.1.37). Genes: hemE (EC9_49920, A0A517M7B9)
  uroporphyrinogen III + 4 H(+) = coproporphyrinogen III + 4 CO2 [RHEA:19865]
